MapMan bin: Cell cycle organisation > cytokinesis > preprophase microtubule organization > TON1-TRM-PP2A (TTP) preprophase band formation complex > PP2A-phosphatase regulatory component TON2/FASS
Species: Panicum hallii
Database: MapMan bin assignment (PLAZA 5.0)
Identifier: 13.4.1.2.5
Parent bin: Cell cycle organisation > cytokinesis > preprophase microtubule organization > TON1-TRM-PP2A (TTP) preprophase band formation complex

Genes assigned to this bin (1):
- Pahal.3G119100
